EMBL GEMs Desulfovibrio gracilis DSM 16080: Amino Acid Metabolism
Organism: Desulfovibrio gracilis DSM 16080
10 reactions and 8 genes.
The model file names no subsystems; reactions are grouped by the subsystem or pathway that their identifiers have in BiGG, VMH, KEGG or MetaCyc, so a group may be only a fragment of its pathway.

1. L-alanine dehydrogenase, EC 1.4.1.1
   L-Alanine + H2O + NAD+ → H+ + NADH + Ammonium + Pyruvate  (cytosol)
   Genes: WP_078718442.1

2. Citramalate synthase
   Acetyl-CoA + H2O + Pyruvate → CoA + H+ + Citramalate  (cytosol)
   Genes: WP_078716957.1

3. Citramalate dehydratase
   Citramalate ⇌ H2O + Citraconate  (cytosol)

4. 3-methylmalate hydratase, EC 4.2.1.35
   H2O + Citraconate ⇌ D-erythro-3-Methylmalate  (cytosol)

5. 3-methylmalate dehydrogenase, EC 1.1.1
   NAD+ + D-erythro-3-Methylmalate → H+ + NADH + 2-methyl-3-oxosuccinate  (cytosol)

6. 2-methyl-3-oxosuccinate decarboxylation, EC 4.1.1.3
   H+ + 2-methyl-3-oxosuccinate → 2-Oxobutanoate + CO2  (cytosol)
   Genes: none (spontaneous)

7. Phenylacetate-CoA ligase (hydroxyphenylacetate), EC 6.2.1.-
   ATP + CoA + 4-Hydroxyphenylacetate → AMP + Diphosphate + 4 Hydroxyphenylacetyl CoA C29H42N7O18P3S  (cytosol)
   Genes: WP_078715815.1 or WP_078716909.1 or WP_078717210.1 or WP_078717995.1

8. Phenylacetate-CoA ligase (indoleacetate)
   ATP + CoA + Indole 3 acetate → AMP + Diphosphate + S-2-(indol-3-yl)acetyl-CoA  (cytosol)
   Genes: WP_078715815.1 or WP_078716909.1 or WP_078717210.1 or WP_078717995.1

9. PUTA3, EC 1.2.1.88
   L-Glutamate 5-semialdehyde + H2O + NAD+ → L-Glutamate + 2 H+ + NADH  (cytosol)
   Genes: WP_078716392.1

10. Ornithine transacetylase, EC 2.3.1.35
   N2-Acetyl-L-ornithine + L-Glutamate ⇌ N-Acetyl-L-glutamate + Ornithine  (cytosol)
   Genes: WP_078717746.1